Organism: Allium sativum
Source: MapMan bin assignment (PLAZA 5.0)

Actin filament protein (10):
Asa1G04314 Asa2G03042 Asa3G00927 Asa4G03539 Asa5G02701 Asa6G04666 Asa7G02473 Asa7G02643 Asa7G07045 Asa8G05459

Actin polymerisation (93):
Asa3G02206, Asa7G05191, Asa8G03644, Asa8G02342, Asa5G00383, Asa7G02121, Asa6G01966, Asa2G03478, Asa7G03780, Asa8G04358, Asa2G06603, Asa8G00959, Asa0G05124, Asa6G01759, Asa6G06263, Asa1G03356, Asa8G06215, Asa6G00162, Asa5G01486, Asa1G02421, Asa6G00163, Asa5G01582, Asa5G04183, Asa8G00732, Asa4G04950,
Asa0G04452, Asa8G02755, Asa2G03962, Asa8G04976, Asa8G01142, Asa6G00256, Asa1G00804, Asa7G04549, Asa7G06644, Asa7G05873, Asa5G05620, Asa3G03423, Asa7G02958, Asa3G02213, Asa6G00304, Asa2G04464, Asa1G03967, Asa7G02122, Asa6G05913, Asa1G04406, Asa6G05677, Asa7G04546, Asa5G03603, Asa7G06690, Asa7G02152,
Asa4G00167, Asa2G05705, Asa3G01135, Asa3G04768, Asa2G01435, Asa1G01893, Asa0G03295, Asa5G01911, Asa7G07288, Asa6G03745, Asa4G05363, Asa5G04898, Asa6G03656, Asa5G00374, Asa6G07082, Asa2G03739, Asa7G06851, Asa1G01978, Asa3G01339, Asa3G00671, Asa2G04301, Asa2G00100, Asa3G03557, Asa5G04894, Asa6G00878,
Asa6G05213, Asa7G05750, Asa0G02398, Asa8G00948, Asa6G02543, Asa7G01932, Asa7G06436, Asa2G01300, Asa8G01005, Asa2G03849, Asa8G04858, Asa7G06646, Asa0G01992, Asa5G03509, Asa1G04402, Asa6G00437, Asa0G05123, Asa3G03559

Actin (6):
Asa8G02657, Asa2G01804, Asa5G03468, Asa6G01370, Asa4G03897, Asa2G07225

Myosin motor protein activities (25):
Asa7G01648 Asa6G04072 Asa0G02663 Asa7G04611 Asa6G04927 Asa6G01034 Asa2G01592 Asa6G05353 Asa5G04082 Asa5G02816 Asa4G00678 Asa8G03927 Asa2G06421 Asa6G04232 Asa0G00319 Asa4G05754 Asa2G00224 Asa2G07179 Asa0G04994 Asa6G01639 Asa5G04156 Asa4G03912 Asa7G06135 Asa4G06079 Asa1G02325

Actin-membrane compartment interaction (9):
Asa6G06192, Asa1G01223, Asa2G00653, Asa6G02040, Asa5G02595, Asa6G02041, Asa5G02596, Asa5G02393, Asa7G05921

MapMan bin: Cytoskeleton organisation > microfilament network
Identifier: 20.2
Parent bin: Cytoskeleton organisation
Child terms with annotated genes: Cytoskeleton organisation > microfilament network > actin filament protein (10); Cytoskeleton organisation > microfilament network > actin polymerisation (93); Cytoskeleton organisation > microfilament network > actin organisation (6); Cytoskeleton organisation > microfilament network > myosin microfilament-based motor protein activities (25); Cytoskeleton organisation > microfilament network > actin-membrane compartment interaction (9)
